Ubiquinone biosynthesis in Coprinellus micaceus

Class: Cofactor biosynthesis. Proteins placed by automatic annotation (unreviewed entries).

Member: 4-hydroxybenzoate polyprenyltransferase (EC 2.5.1.39). Genes: FA13DRAFT_1627601 (A0A4Y7TF52), FA13DRAFT_1911172 (A0A4Y7TNQ4)
  an all-trans-polyprenyl diphosphate + 4-hydroxybenzoate = a 4-hydroxy-3-(all-trans-polyprenyl)benzoate + diphosphate [RHEA:44504]
Member: 3-demethoxyubiquinol 3-hydroxylase (EC 1.14.99.60). Genes: COQ7 (FA13DRAFT_1727678, A0A4Y7TPK7)
  a 5-methoxy-2-methyl-3-(all-trans-polyprenyl)benzene-1,4-diol + AH2 + O2 = a 3-demethylubiquinol + A + H2O [RHEA:50908]
Member: 4-hydroxy-3-methoxy-5-polyprenylbenzoate decarboxylase (EC 4.1.1.130). Genes: COQ4 (FA13DRAFT_1753612, A0A4Y7TK84)
  a 4-hydroxy-3-methoxy-5-(all-trans-polyprenyl)benzoate + H(+) = a 2-methoxy-6-(all-trans-polyprenyl)phenol + CO2 [RHEA:81179]
Other members. Genes: FA13DRAFT_1918810 (A0A4Y7TK43)
